# Carbohydrate metabolism > nucleotide sugar biosynthesis > UDP-N-acetylglucosamine biosynthesis > de novo biosynthesis

Organism: Miscanthus sinensis
Source: MapMan bin assignment (PLAZA 5.0)

Carbohydrate metabolism > nucleotide sugar biosynthesis > UDP-N-acetylglucosamine biosynthesis > de novo biosynthesis > glutamine:fructose-6-phosphate amidotransferase (2):
Misin15G007200, Misin14G048100

Carbohydrate metabolism > nucleotide sugar biosynthesis > UDP-N-acetylglucosamine biosynthesis > de novo biosynthesis > glucosamine 6-phosphate N-acetyltransferase (4):
Misin08G264500, Misin03G186900, Misin07G469400, Misin04G228700

Carbohydrate metabolism > nucleotide sugar biosynthesis > UDP-N-acetylglucosamine biosynthesis > de novo biosynthesis > N-acetylglucosamine-phosphate mutase (2):
- Misin06G023000
- Misin05G021400

Carbohydrate metabolism > nucleotide sugar biosynthesis > UDP-N-acetylglucosamine biosynthesis > de novo biosynthesis > UDP-N-acetylglucosamine pyrophosphorylase (4):
- Misin13G051000
- Misin11G209300
- Misin07G137800
- Misin12G207200

Identifier: 3.13.9.1
Parent bin: Carbohydrate metabolism > nucleotide sugar biosynthesis > UDP-N-acetylglucosamine biosynthesis
Child terms with annotated genes: Carbohydrate metabolism > nucleotide sugar biosynthesis > UDP-N-acetylglucosamine biosynthesis > de novo biosynthesis > glutamine:fructose-6-phosphate amidotransferase (2); Carbohydrate metabolism > nucleotide sugar biosynthesis > UDP-N-acetylglucosamine biosynthesis > de novo biosynthesis > glucosamine 6-phosphate N-acetyltransferase (4); Carbohydrate metabolism > nucleotide sugar biosynthesis > UDP-N-acetylglucosamine biosynthesis > de novo biosynthesis > N-acetylglucosamine-phosphate mutase (2); Carbohydrate metabolism > nucleotide sugar biosynthesis > UDP-N-acetylglucosamine biosynthesis > de novo biosynthesis > UDP-N-acetylglucosamine pyrophosphorylase (4)
